Protein biosynthesis > translation initiation > Pre-Initiation Complex (PIC) module > eIF3 mRNA-to-PIC binding complex > component eIF3a
Coffea canephora, MapMan bin assignment (PLAZA 5.0)

Identifier: 17.4.1.3.1
Parent bin: Protein biosynthesis > translation initiation > Pre-Initiation Complex (PIC) module > eIF3 mRNA-to-PIC binding complex

Genes assigned to this bin (1):
- Cc06_g02900
